Clusters of the STRING functional association network
Organism: Streptomyces celluloflavus

Mixed, incl. Cell adhesion, and Chromosome segregation: GCA_000720995_04645, GCA_000720995_05344, GCA_000720995_05438, GCA_000720995_05511, GCA_000720995_06998
Mixed, incl. Biosynthesis of siderophore group nonribosomal peptides, and Pentose and glucuronate interconversions: GCA_000720995_00674, GCA_000720995_02499, GCA_000720995_03655, GCA_000720995_06131, GCA_000720995_06365
Mixed, incl. Bifunctional DNA primase/polymerase, N-terminal, and Phosphatase: GCA_000720995_00169, GCA_000720995_01294, GCA_000720995_03645, GCA_000720995_05155, GCA_000720995_05345, GCA_000720995_05810, GCA_000720995_06059
Mixed, incl. Domain of unknown function (DUF4429), and Dihydroorotate dehydrogenase activity: GCA_000720995_02239, GCA_000720995_03681, GCA_000720995_05205, GCA_000720995_05228, GCA_000720995_06020, GCA_000720995_06280
Mixed, incl. Protein secretion: GCA_000720995_07355, GCA_000720995_07356, GCA_000720995_07357, GCA_000720995_07358, GCA_000720995_07359
Mixed, incl. Transglycosylase SLT domain, and Pigment binding: GCA_000720995_01049, GCA_000720995_01985, GCA_000720995_04667, GCA_000720995_05482, GCA_000720995_05696, GCA_000720995_06301
Mixed, incl. D-ala D-ala ligase C-terminus, and Carboxyl transferase domain: GCA_000720995_06052, GCA_000720995_06053, GCA_000720995_06054, GCA_000720995_06055, GCA_000720995_06056
Mixed, incl. NYN domain, and ABC-2 type transporter: GCA_000720995_01285, GCA_000720995_01286, GCA_000720995_01287, GCA_000720995_01288, GCA_000720995_01289
Mixed, incl. SMI1 / KNR4 family, and SUKH-4 immunity protein: GCA_000720995_03408, GCA_000720995_03409, GCA_000720995_03410, GCA_000720995_03411, GCA_000720995_03413
Mostly uncharacterized, incl. Acetyltransferase (GNAT) domain, and Phosphotransferase enzyme family: GCA_000720995_00174, GCA_000720995_00238, GCA_000720995_00411, GCA_000720995_00420, GCA_000720995_00421, GCA_000720995_00574, GCA_000720995_00575, GCA_000720995_00830, GCA_000720995_01099, GCA_000720995_01221, GCA_000720995_01222, GCA_000720995_01574, GCA_000720995_01619, GCA_000720995_02210, GCA_000720995_02297, GCA_000720995_02298, GCA_000720995_02338, GCA_000720995_02339, GCA_000720995_02538, GCA_000720995_02539, GCA_000720995_02587, GCA_000720995_02987, GCA_000720995_03915, GCA_000720995_03916, GCA_000720995_03984, GCA_000720995_04111, GCA_000720995_04232, GCA_000720995_04438, GCA_000720995_04503, GCA_000720995_04611, GCA_000720995_04612, GCA_000720995_05285, GCA_000720995_06210, GCA_000720995_07096, GCA_000720995_07134, GCA_000720995_07208, GCA_000720995_07209, GCA_000720995_07360, GCA_000720995_07361
Mostly uncharacterized, incl. Acetyltransferase (GNAT) domain, and Phosphotransferase enzyme family: GCA_000720995_00174, GCA_000720995_00238, GCA_000720995_00411, GCA_000720995_00420, GCA_000720995_00421, GCA_000720995_00830, GCA_000720995_01099, GCA_000720995_01221, GCA_000720995_01222, GCA_000720995_01574, GCA_000720995_01619, GCA_000720995_02210, GCA_000720995_02297, GCA_000720995_02298, GCA_000720995_02338, GCA_000720995_02339, GCA_000720995_02538, GCA_000720995_02539, GCA_000720995_02587, GCA_000720995_02987, GCA_000720995_03915, GCA_000720995_03916, GCA_000720995_03984, GCA_000720995_04232, GCA_000720995_04503, GCA_000720995_04611, GCA_000720995_04612, GCA_000720995_05285, GCA_000720995_06210, GCA_000720995_07096, GCA_000720995_07134, GCA_000720995_07360, GCA_000720995_07361
Mostly uncharacterized, incl. Phosphotransferase enzyme family, and Zinc ion transport: GCA_000720995_00174, GCA_000720995_00238, GCA_000720995_00420, GCA_000720995_00421, GCA_000720995_00830, GCA_000720995_01099, GCA_000720995_01574, GCA_000720995_01619, GCA_000720995_02210, GCA_000720995_02297, GCA_000720995_02298, GCA_000720995_02338, GCA_000720995_02339, GCA_000720995_02538, GCA_000720995_02539, GCA_000720995_02587, GCA_000720995_02987, GCA_000720995_03915, GCA_000720995_03916, GCA_000720995_03984, GCA_000720995_04232, GCA_000720995_04503, GCA_000720995_05285, GCA_000720995_06210, GCA_000720995_07096, GCA_000720995_07134
Mostly uncharacterized, incl. Phosphotransferase enzyme family, and Protein of unknown function (DUF2510): GCA_000720995_00174, GCA_000720995_00420, GCA_000720995_00421, GCA_000720995_00830, GCA_000720995_01574, GCA_000720995_02210, GCA_000720995_02297, GCA_000720995_02298, GCA_000720995_02338, GCA_000720995_02339, GCA_000720995_02587, GCA_000720995_02987, GCA_000720995_03915, GCA_000720995_03916, GCA_000720995_03984, GCA_000720995_04503, GCA_000720995_05285, GCA_000720995_06210, GCA_000720995_07096, GCA_000720995_07134
Mixed, incl. Phosphotransferase enzyme family, and Protein of unknown function (DUF2510): GCA_000720995_00174, GCA_000720995_00420, GCA_000720995_00421, GCA_000720995_00830, GCA_000720995_01574, GCA_000720995_02210, GCA_000720995_02297, GCA_000720995_02298, GCA_000720995_02587, GCA_000720995_02987, GCA_000720995_03984, GCA_000720995_04503, GCA_000720995_06210, GCA_000720995_07096, GCA_000720995_07134
Mixed, incl. Protein dephosphorylation, and Asparagine synthase: GCA_000720995_00420, GCA_000720995_00421, GCA_000720995_01574, GCA_000720995_02210, GCA_000720995_04503, GCA_000720995_07096
Mixed, incl. Protein of unknown function (DUF2510), and Lipid binding: GCA_000720995_02297, GCA_000720995_02298, GCA_000720995_02587, GCA_000720995_03984, GCA_000720995_07134
Mixed, incl. Negative regulation of single-species biofilm formation, and Acylglycerol catabolic process: GCA_000720995_00411, GCA_000720995_04611, GCA_000720995_04612, GCA_000720995_07360, GCA_000720995_07361
Mixed, incl. Bifunctional DNA primase/polymerase, N-terminal, and Protein dimerization activity: GCA_000720995_06302, GCA_000720995_06303, GCA_000720995_06304, GCA_000720995_06305, GCA_000720995_06306
Mixed, incl. Membrane assembly, and Porin activity: GCA_000720995_00316, GCA_000720995_01680, GCA_000720995_04241, GCA_000720995_04242, GCA_000720995_05944, GCA_000720995_06980, GCA_000720995_07182
Mixed, incl. Glyoxalase-like domain, and Peptidase family M48: GCA_000720995_00177, GCA_000720995_00527, GCA_000720995_00528, GCA_000720995_00529, GCA_000720995_00530, GCA_000720995_00531
Mixed, incl. Omega peptidase activity, and Putative transposase of IS4/5 family (DUF4096): GCA_000720995_01675, GCA_000720995_02522, GCA_000720995_02523, GCA_000720995_04359, GCA_000720995_05619, GCA_000720995_05621, GCA_000720995_05688, GCA_000720995_06460
Mixed, incl. Carboxymuconolactone decarboxylase family, and Catechol-containing compound metabolic process: GCA_000720995_01388, GCA_000720995_02467, GCA_000720995_02655, GCA_000720995_04044, GCA_000720995_04769, GCA_000720995_04770, GCA_000720995_04771, GCA_000720995_05059, GCA_000720995_05248, GCA_000720995_06307
Mostly uncharacterized, incl. Fusaric acid resistance protein-like, and Homoserine kinase activity: GCA_000720995_00191, GCA_000720995_00757, GCA_000720995_00771, GCA_000720995_01214, GCA_000720995_01726, GCA_000720995_02035, GCA_000720995_02056, GCA_000720995_02313, GCA_000720995_02446, GCA_000720995_02447, GCA_000720995_02486, GCA_000720995_02502, GCA_000720995_02617, GCA_000720995_02767, GCA_000720995_02871, GCA_000720995_03012, GCA_000720995_03013, GCA_000720995_03014, GCA_000720995_03015, GCA_000720995_03016, GCA_000720995_03017, GCA_000720995_03018, GCA_000720995_03020, GCA_000720995_03021, GCA_000720995_03022, GCA_000720995_03023, GCA_000720995_03243, GCA_000720995_03525, GCA_000720995_03565, GCA_000720995_03566, GCA_000720995_03604, GCA_000720995_03605, GCA_000720995_03606, GCA_000720995_03607, GCA_000720995_03743, GCA_000720995_03744, GCA_000720995_03803, GCA_000720995_04157, GCA_000720995_04235, GCA_000720995_04412, GCA_000720995_04436, GCA_000720995_04679, GCA_000720995_05209, GCA_000720995_05303, GCA_000720995_05304, GCA_000720995_05496, GCA_000720995_05923, GCA_000720995_05924, GCA_000720995_05925, GCA_000720995_05995, GCA_000720995_06000, GCA_000720995_06089, GCA_000720995_06371, GCA_000720995_06414, GCA_000720995_06415, GCA_000720995_06424, GCA_000720995_06840, GCA_000720995_06919, GCA_000720995_07184, GCA_000720995_07365
Mostly uncharacterized, incl. Fusaric acid resistance protein-like, and Homoserine kinase activity: GCA_000720995_00191, GCA_000720995_00757, GCA_000720995_00771, GCA_000720995_01214, GCA_000720995_01726, GCA_000720995_02035, GCA_000720995_02056, GCA_000720995_02313, GCA_000720995_02446, GCA_000720995_02447, GCA_000720995_02486, GCA_000720995_02617, GCA_000720995_02767, GCA_000720995_02871, GCA_000720995_03243, GCA_000720995_03525, GCA_000720995_03565, GCA_000720995_03566, GCA_000720995_03604, GCA_000720995_03605, GCA_000720995_03606, GCA_000720995_03607, GCA_000720995_03743, GCA_000720995_03744, GCA_000720995_03803, GCA_000720995_04157, GCA_000720995_04235, GCA_000720995_04412, GCA_000720995_04436, GCA_000720995_04679, GCA_000720995_05209, GCA_000720995_05303, GCA_000720995_05304, GCA_000720995_05496, GCA_000720995_05923, GCA_000720995_05924, GCA_000720995_05925, GCA_000720995_05995, GCA_000720995_06000, GCA_000720995_06089, GCA_000720995_06371, GCA_000720995_06414, GCA_000720995_06415, GCA_000720995_06424, GCA_000720995_06840, GCA_000720995_06919, GCA_000720995_07184, GCA_000720995_07365
Mostly uncharacterized, incl. Fusaric acid resistance protein-like, and Homoserine kinase activity: GCA_000720995_00191, GCA_000720995_00757, GCA_000720995_00771, GCA_000720995_01214, GCA_000720995_01726, GCA_000720995_02035, GCA_000720995_02056, GCA_000720995_02313, GCA_000720995_02446, GCA_000720995_02447, GCA_000720995_02486, GCA_000720995_02617, GCA_000720995_02767, GCA_000720995_02871, GCA_000720995_03243, GCA_000720995_03525, GCA_000720995_03743, GCA_000720995_03744, GCA_000720995_03803, GCA_000720995_04157, GCA_000720995_04235, GCA_000720995_04412, GCA_000720995_04436, GCA_000720995_04679, GCA_000720995_05209, GCA_000720995_05303, GCA_000720995_05304, GCA_000720995_05496, GCA_000720995_05995, GCA_000720995_06000, GCA_000720995_06089, GCA_000720995_06371, GCA_000720995_06414, GCA_000720995_06415, GCA_000720995_06840, GCA_000720995_06919, GCA_000720995_07365
Mostly uncharacterized, incl. Prolyl oligopeptidase family, and Putative esterase: GCA_000720995_00191, GCA_000720995_00771, GCA_000720995_01214, GCA_000720995_01726, GCA_000720995_02313, GCA_000720995_02447, GCA_000720995_02486, GCA_000720995_02617, GCA_000720995_02767, GCA_000720995_03243, GCA_000720995_03525, GCA_000720995_03743, GCA_000720995_03744, GCA_000720995_04157, GCA_000720995_04235, GCA_000720995_04412, GCA_000720995_04436, GCA_000720995_04679, GCA_000720995_05303, GCA_000720995_05304, GCA_000720995_05496, GCA_000720995_06000, GCA_000720995_06089, GCA_000720995_06371, GCA_000720995_06414, GCA_000720995_06415, GCA_000720995_06840, GCA_000720995_06919
Mostly uncharacterized, incl. Prolyl oligopeptidase family, and Putative esterase: GCA_000720995_00191, GCA_000720995_00771, GCA_000720995_01214, GCA_000720995_02313, GCA_000720995_02447, GCA_000720995_02486, GCA_000720995_02617, GCA_000720995_02767, GCA_000720995_03243, GCA_000720995_03525, GCA_000720995_03743, GCA_000720995_03744, GCA_000720995_04157, GCA_000720995_04436, GCA_000720995_04679, GCA_000720995_05496, GCA_000720995_06000, GCA_000720995_06089, GCA_000720995_06371, GCA_000720995_06414, GCA_000720995_06415
Mixed, incl. Prolyl oligopeptidase family, and Putative esterase: GCA_000720995_00191, GCA_000720995_00771, GCA_000720995_02313, GCA_000720995_02486, GCA_000720995_02767, GCA_000720995_03525, GCA_000720995_03743, GCA_000720995_03744, GCA_000720995_04157, GCA_000720995_04679, GCA_000720995_05496, GCA_000720995_06089, GCA_000720995_06371, GCA_000720995_06414, GCA_000720995_06415
Mixed, incl. Prolyl oligopeptidase family, and GlcNAc-PI de-N-acetylase: GCA_000720995_02486, GCA_000720995_02767, GCA_000720995_04679, GCA_000720995_05496, GCA_000720995_06089, GCA_000720995_06371
Carboxymuconolactone decarboxylase family, and Dioxygenase: GCA_000720995_01388, GCA_000720995_04044, GCA_000720995_04769, GCA_000720995_04770, GCA_000720995_04771
Mixed, incl. Collagenase, and Homoserine kinase activity: GCA_000720995_00191, GCA_000720995_02313, GCA_000720995_03525, GCA_000720995_03743, GCA_000720995_03744, GCA_000720995_04157
Mixed, incl. Htaa, and Putative zinc-finger: GCA_000720995_01726, GCA_000720995_04235, GCA_000720995_04412, GCA_000720995_06840, GCA_000720995_06919
Mixed, incl. Peptidase inhibitor family I36, and SseB protein N-terminal domain: GCA_000720995_00757, GCA_000720995_02035, GCA_000720995_02056, GCA_000720995_05209, GCA_000720995_05995, GCA_000720995_07365
Mixed, incl. CAAX-box protein processing, and Regulation of secretion: GCA_000720995_05923, GCA_000720995_05924, GCA_000720995_05925, GCA_000720995_06424, GCA_000720995_07184
Mostly uncharacterized, incl. aminoacyl-tRNA hydrolase activity, and NACHT domain: GCA_000720995_02502, GCA_000720995_03012, GCA_000720995_03013, GCA_000720995_03014, GCA_000720995_03015, GCA_000720995_03016, GCA_000720995_03017, GCA_000720995_03018, GCA_000720995_03020, GCA_000720995_03021, GCA_000720995_03022, GCA_000720995_03023
Mixed, incl. aminoacyl-tRNA hydrolase activity, and NACHT domain: GCA_000720995_03012, GCA_000720995_03013, GCA_000720995_03014, GCA_000720995_03015, GCA_000720995_03016
Mixed, incl. LysE type translocator, and DoxX: GCA_000720995_02502, GCA_000720995_03020, GCA_000720995_03021, GCA_000720995_03022, GCA_000720995_03023
Mixed, incl. Macrolide metabolic process, and Glycosyltransferase family 87: GCA_000720995_02995, GCA_000720995_02996, GCA_000720995_02997, GCA_000720995_04566, GCA_000720995_04567, GCA_000720995_05088
Mostly uncharacterized, incl. Tetratricopeptide repeat, and Radical SAM superfamily: GCA_000720995_02835, GCA_000720995_02836, GCA_000720995_02837, GCA_000720995_02838, GCA_000720995_02839, GCA_000720995_02840, GCA_000720995_02841, GCA_000720995_02842, GCA_000720995_02843, GCA_000720995_02844, GCA_000720995_02845
Mixed, incl. Translation initiation factor activity, and Transcriptional regulator PadR-like family: GCA_000720995_02840, GCA_000720995_02841, GCA_000720995_02842, GCA_000720995_02843, GCA_000720995_02844, GCA_000720995_02845
